Pentose phosphate pathway in senescent cells
Rattus norvegicus pathway, WikiPathways WP5043
This pathway was inferred from Homo sapiens pathway WP5043.gpml (WP5043_r120456) with a 84.0% conversion rate.
Classified as: pentose phosphate pathway

The pentose phosphate pathway is an important route for glucose oxidation. This pathway is divided over 2 different branches; the non-oxidative and the oxidative. The oxidative branch supports the regeneration of reduced NADPH, while converting glucose-6-phosphate into ribulose-5-phosphate and CO2 in an unidirectional way. This branch is also linked to glycolysis at the glucose-6-phosphate level, while the non-oxidative branch is linked to glycolysis in a bidirectional way, depending on the availability of the intermediates glyceraldehyde-3-phosphate and fructose-6-phosphate. This non-oxidative branch converts pentose phosphates into phosphorylated ketones and aldoses (Almeida et al., 2018). During this process, ribose-5-phosphate is produced, which is an important precursor for nucleotide synthesis. The regeneration of the NADPH by the oxidative branch, is regulated by the NADP+/NADPH ratio. When this ratio is lower, due to lower levels of NADPH, the regeneration of NADPH is stimulated in order to maintain the balance (Clement et al., 2019). In case of senescence, OIS heightens this ratio, while proliferative exhaustion-induced senescence lowers this ratio. Furthermore, p53 lowers glycolysis by lowering the level of fructose-2,6-bisphosphate. The PPP is also upregulated due to oxidative stress and by conditions of low stress induced by P53, which is symptomatic of PE-induced senescence (Zhang et al., 2016).  Another study by Wu et al. (2017) showed that one of the rate-limiting enzymes, 6-phosphogluconate dehydrogenase (6PGDH), is upregulated in OIS, due to which the PPP is also upregulated again.

How the pathway is wired (the order is not curated; it follows the arrows of the diagram):
1. [PE-Induced Senescence] stimulates (NADP+, NADPH)
2. [Oncogene Induced Senescence] -| (NADP+, NADPH)
3. [Oncogene Induced Senescence] stimulates G6PD (In senescent cells, an upregulation of this rate-limiting enzyme takes place; Type your comment here; PMID 28467092)
4. G6PD -| Tp53 (Upregulated levels of G6PDH correlated with decreased p53 levels and increased PPP activity.)
5. Tp53 -| [Glycolysis] (P53 lowers glycolysis by lowering the level of fructose-2,6-biphosphatase, a powerful allosteric modulator of PFK1. As a result the glycolytic intermediates are diverted to either the oxidative or non-oxidative branch of the PPP)
6. [Glycolysis] -> D-Glucose-6-Phosphate
7. [Glycolysis] -> D-Fructose-6-Phosphate (dashed line; Non-oxidative Branch)
8. [Glycolysis] -> D-glyceraldehyde-3-phosphate (dashed line)
9. D-Glucose-6-Phosphate + NADP+ => D-glucono-1,5-lactone-6-phosphate + H+ + NADPH (catalysed by G6PD; stimulated by (NADP+, NADPH) (itself with Lower levels of the NADP+/NADPH ratio upregulate the regenartion of NADPH.); Oxidative Branch)
10. D-glucono-1,5-lactone-6-phosphate => 6-Phospho-D-gluconate (catalysed by Pgls)
11. 6-Phospho-D-gluconate + NADP+ -> Rpe + [CO2] + NADPH + H+ (catalysed by 6-phosphogluconolactonate dehydrogenase; stimulated by NADPH (itself with Lower levels of the NADP+/NADPH ratio upregulate the regenartion of NADPH.))
12. Rpe -> D-Xylulose-5-phosphate (catalysed by Rpe)
13. Rpe -> D-Ribose-5-phosphate (catalysed by Rpia)
14. D-Xylulose-5-phosphate -> Tkt
15. Tkt -> D-glyceraldehyde-3-phosphate
16. Tkt -> D-sedoheptulose-7-phosphate
17. D-glyceraldehyde-3-phosphate -> Taldo1
18. Taldo1 -> D-Erythrose-4-phosphate
19. Taldo1 -> D-Fructose-6-Phosphate
20. D-sedoheptulose-7-phosphate -> Taldo1
21. Tkt -> D-Xylulose-5-phosphate
22. Tkt -> D-Fructose-6-Phosphate
23. Tkt -> D-Erythrose-4-phosphate
24. D-Fructose-6-Phosphate -> [Glycolysis] (dashed line)
25. D-Fructose-6-Phosphate -> Tkt
26. D-Fructose-6-Phosphate => D-Fructose-6-Phosphate
27. D-glyceraldehyde-3-phosphate -> [Glycolysis] (dashed line)
28. D-glyceraldehyde-3-phosphate -> 2-deoxy-D-ribose-5-phosphate (catalysed by Dera)
29. D-Ribose-5-phosphate => D-ribose-1-phosphate (catalysed by Phosphoglucomutase)
30. D-Ribose-5-phosphate + ATP => 5-phospho-D-ribose-1-pyrophosphoric acid + AMP (catalysed by Prps1l1)
31. D-Ribose-5-phosphate -> Tkt
32. 5-phospho-D-ribose-1-pyrophosphoric acid -> [Purine metabolism] (dashed line)
33. [Purine metabolism] -> D-ribose-1-phosphate (dashed line)
34. [Pyrimidine metabolism] -> 5-phospho-D-ribose-1-pyrophosphoric acid (dashed line)
35. acetaldehyde -> 2-deoxy-D-ribose-5-phosphate

Members (9): Rpe, Taldo1, Tp53, Prps1l1, G6pd, Tkt, Dera, Rpia, Pgls

Compounds: H+, AMP, NADPH, D-Fructose-6-Phosphate, [CO2], D-Glucose-6-Phosphate, D-sedoheptulose-7-phosphate, acetaldehyde, D-glucono-1,5-lactone-6-phosphate, D-Erythrose-4-phosphate, NADP+, D-Ribose-5-phosphate, 5-phospho-D-ribose-1-pyrophosphoric acid, D-glyceraldehyde-3-phosphate, D-Xylulose-5-phosphate, 2-deoxy-D-ribose-5-phosphate, D-ribose-1-phosphate, 6-Phospho-D-gluconate, ATP

Linked pathways: PE-Induced Senescence; Oncogene Induced Senescence; Pyrimidine metabolism; Purine metabolism; Glycolysis
References:
- Birgit Veldman (2020) Metabolic hallmarks of cellular senescence: highlighting the role of intracellular pathways in various senescent phenotypes .
- Zhang ZZ et al. (2016) Glutathione Depletion, Pentose Phosphate Pathway Activation, and Hemolysis in Erythrocytes Protecting Cancer Cells from Vitamin C-induced Oxidative Stress. J Biol Chem. PMID 27660392
- Ana S. Almeide et al. (2018) Improvement of neuronal differentiation by carbon monoxide: Role of pentose phosphate pathway Elsevier.
- Clement J et al. (2019) The Plasma NAD+Metabolome Is Dysregulated in "Normal" Aging. Rejuvenation Res. PMID 30124109
- Wu M et al. (2017) Metabolomics-Proteomics Combined Approach Identifies Differential Metabolism-Associated Molecular Events between Senescence and Apoptosis. J Proteome Res. PMID 28467092